One subsystem of AGORA2 Bacteroides caccae ERR1022396, a genome-scale metabolic model of Bacteroides caccae ERR1022396, version 2.01: 16 reactions and 17 genes.

reaction | equation | compartment | EC | gene rule | PMID
Adenosylhomocysteinase | S-Adenosyl-L-homocysteine + H2O ⇌ Adenosine + L-homocysteine | cytosol | 3.3.1.1 | ERR1022396.contigs.RAST.CDS.990 | -
O-Acetyl-L-homoserine acetate-lyase | O-Acetyl-L-homoserine + Reduced thioredoxin + thiosulfate(2-) ⇌ Acetate + H+ + L-homocysteine + Sulfite + Oxidized thioredoxin | cytosol | 2.5.1.49 | ERR1022396.contigs.RAST.CDS.1841 or ERR1022396.contigs.RAST.CDS.4052 | -
cysteine synthase (Thiosulfate) | O-Acetyl-L-serine + Reduced thioredoxin + thiosulfate(2-) ⇌ Acetate + L-cysteine + H+ + Sulfite + Oxidized thioredoxin | cytosol | 2.5.1.47 | ERR1022396.contigs.RAST.CDS.2899 or ERR1022396.contigs.RAST.CDS.207 | -
Cysteine Desulfhydrase | L-cysteine + H2O → Hydrogen sulfide + Ammonium + Pyruvate | cytosol | 4.4.1.1 | ERR1022396.contigs.RAST.CDS.4169 or ERR1022396.contigs.RAST.CDS.1302 | -
O-acetylhomoserine (thiol)-lyase | O-Acetyl-L-homoserine + Hydrogen sulfide → Acetate + H+ + L-homocysteine | cytosol | 2.5.1.49 | ERR1022396.contigs.RAST.CDS.1841 or ERR1022396.contigs.RAST.CDS.4052 | -
5-MethyltetrahydrofolateL-homocysteine S-methyltransferase | 5-Methyltetrahydrofolate + L-homocysteine ⇌ H+ + L-methionine + 5,6,7,8-Tetrahydrofolate | cytosol | 2.1.1.13 | ERR1022396.contigs.RAST.CDS.4511 or ERR1022396.contigs.RAST.CDS.4443 | -
Methionine Adenosyltransferase | ATP + H2O + L-methionine → S-Adenosyl-L-methionine + phosphate + Diphosphate | cytosol | 2.5.1.6 | ERR1022396.contigs.RAST.CDS.3010 | -
L-methionine-S-oxide reductase, reversible | L-Methionine Sulfoxide + Reduced thioredoxin ⇌ H2O + L-methionine + Oxidized thioredoxin | cytosol | 1.8.4.13, 1.8.4.14 | ERR1022396.contigs.RAST.CDS.743 | -
cysteine synthase | O-Acetyl-L-serine + Hydrogen sulfide → Acetate + L-cysteine + H+ | cytosol | 2.5.1.47 | ERR1022396.contigs.RAST.CDS.2899 or ERR1022396.contigs.RAST.CDS.207 | -
O-succinylhomoserine lyase (H2S), irreversible | Hydrogen sulfide + O-Succinyl-L-homoserine → H+ + L-homocysteine + Succinate | cytosol | 4.2.99.9 | ERR1022396.contigs.RAST.CDS.4052 or ERR1022396.contigs.RAST.CDS.1841 | -
S-adenosylhomocysteine nucleosidase reversible | S-Adenosyl-L-homocysteine + H2O ⇌ Adenine + S-Ribosyl-L-homocysteine | cytosol | 3.2.2.9 | ERR1022396.contigs.RAST.CDS.1425 and ERR1022396.contigs.RAST.CDS.1425 | -
cystathionine b-lyase | L-cystathionine + H2O → L-homocysteine + Ammonium + Pyruvate | cytosol | 4.4.1.8 | ERR1022396.contigs.RAST.CDS.1302 or ERR1022396.contigs.RAST.CDS.4169 | -
homoserine O-succinyltransferase | L-homoserine + Succinyl-CoA → CoA + O-Succinyl-L-homoserine | cytosol | 2.3.1.46 | ERR1022396.contigs.RAST.CDS.2378 | -
RE3009C | Phosphoadenosine phosphosulfate + Reduced thioredoxin → 2 H+ + adenosine 3,5-bismonophosphate(4-) + Sulfite + Oxidized thioredoxin | cytosol | - | unknown gene and (ERR1022396.contigs.RAST.CDS.726 or ERR1022396.contigs.RAST.CDS.727) | -
Serine acetyltransferase (EC 2.3.1.30) | Acetyl-CoA + L-serine → O-Acetyl-L-serine + CoA | cytosol | 2.3.1.30 | ERR1022396.contigs.RAST.CDS.3050 | -
L-Serine Ammonia-Lyase Ec:4.3.1.17 | L-serine → Ammonium + Pyruvate | cytosol | 4.3.1.17 | ERR1022396.contigs.RAST.CDS.4300 and ERR1022396.contigs.RAST.CDS.4300 | -

Subsystem: Methionine and cysteine metabolism